Lipoprotein biosynthesis (diacylglyceryl transfer) in Hymenobacter polaris

Class: Protein modification. Proteins placed by automatic annotation (unreviewed entries).

Member: phosphatidylglycerol--prolipoprotein diacylglyceryl transferase (EC 2.5.1.145). Genes: lgt (HHL22_15910, A0A7Y0AG18)
  L-cysteinyl-[prolipoprotein] + a 1,2-diacyl-sn-glycero-3-phospho-(1'-sn-glycerol) = an S-1,2-diacyl-sn-glyceryl-L-cysteinyl-[prolipoprotein] + sn-glycerol 1-phosphate + H(+) [RHEA:56712]
